Organism: Beta vulgaris subsp. vulgaris
Source: MapMan bin assignment (MapMan store resource 534)

Genes assigned to this bin (6):
bv1_021820_ccxs, bv6_154560_czku, bv9_213260_ajic, bv9_213270_eewa, bv9_213280_ryxz, bv9_213370_tufc

MapMan bin: Carbohydrate metabolism > starch metabolism > degradation > hydrolysis and phosphorolysis > amylase activities > alpha amylase
Identifier: 3.2.3.3.1.1
Parent bin: Carbohydrate metabolism > starch metabolism > degradation > hydrolysis and phosphorolysis > amylase activities
